# Or51d1
Organism: Mus musculus (translated from human by orthology)
Evidence: text mining, prediction, high-throughput screens or automatic expansion of pathway diagrams; not curated as such by hand
Identifier: E9Q550

Text-mined or predicted regulation:
Transcription factors without a cited paper, each regulates transcription of Or51d1: Ctcf, Stat1 [PAZAR, DoRothEA confidence D]